VMA21: predicted functional interactions
Reactome functional interaction network. Organism: Homo sapiens.

VMA21 has a predicted functional interaction (classifier score) with TMEM199 (0.92).